# Nucleotide metabolism > purines > salvage pathway

Organism: Solanum tuberosum
Source: MapMan bin assignment (Mercator4 v7, UniTato)

6 > 1 > 3 > 1 (2):
Soltu.DM.04G032770, Soltu.DM.08G025300

6 > 1 > 3 > 2 (1):
Soltu.DM.04G027990

6 > 1 > 3 > 3 (2):
- Soltu.DM.10G020980
- Soltu.DM.09G005680

Nucleotide metabolism > purines > salvage pathway > inosine and uridine kinase *(PNK) (1):
Soltu.DM.09G020930

Identifier: 6.1.3
Parent bin: Nucleotide metabolism > purines
Child terms with annotated genes: 6 > 1 > 3 > 1 (2); 6 > 1 > 3 > 2 (1); 6 > 1 > 3 > 3 (2); Nucleotide metabolism > purines > salvage pathway > inosine and uridine kinase *(PNK) (1)
